Organism: Streptohalobacillus salinus. Proteins placed by automatic annotation (unreviewed entries).

Member: phosphatidylglycerol--prolipoprotein diacylglyceryl transferase (EC 2.5.1.145). Genes: lgt (DES38_10598, A0A2V3WAN7)
  L-cysteinyl-[prolipoprotein] + a 1,2-diacyl-sn-glycero-3-phospho-(1'-sn-glycerol) = an S-1,2-diacyl-sn-glyceryl-L-cysteinyl-[prolipoprotein] + sn-glycerol 1-phosphate + H(+) [RHEA:56712]

Pathway: lipoprotein biosynthesis (diacylglyceryl transfer) (protein modification) in Streptohalobacillus salinus.
